KBase model GCF_000350305.1: Nicotinate and nicotinamide metabolism
Organism: Thermoplasmatales archaeon BRNA1
8 reactions and 6 genes.
The model file names no subsystems; reactions are grouped by the subsystem or pathway that their identifiers have in BiGG, VMH, KEGG or MetaCyc, so a group may be only a fragment of its pathway.

reaction | equation | compartment | EC | gene rule | PMID
ATP:nicotinamide-nucleotide adenylyltransferase | ATP + Nicotinamide ribonucleotide ⇌ NAD + PPi | cytosol | 2.7.7.1, 2.7.7.18 | TALC_RS02900 | -
ATP:NAD+ 2'-phosphotransferase | ATP + NAD ⇌ NADP + ADP + H+ | cytosol | 2.7.1.23 | TALC_RS06985 | -
L-aspartate:oxygen oxidoreductase | O2 + L-Aspartate → H2O2 + H+ + Iminoaspartate | cytosol | 1.4.3.16 | - | -
glycerone phosphate:iminosuccinate alkyltransferase (cyclizing) | Glycerone-phosphate + Iminoaspartate → 2 H2O + Phosphate + Quinolinate | cytosol | 2.5.1.72 | TALC_RS03280 | -
Nicotinate-nucleotide:pyrophosphate phosphoribosyltransferase (carboxylating) | H+ + PRPP + Quinolinate → CO2 + PPi + Nicotinate ribonucleotide | cytosol | 2.4.2.19 | TALC_RS00895 | -
Nicotinate D-ribonucleotide:diphosphate phosphoribosyltransferase | PPi + Nicotinate ribonucleotide ⇌ PRPP + Niacin | cytosol | 2.4.2.11 | TALC_RS02555 | -
Deamino-NAD+ nucleotidohydrolase | AMP + 2 H+ + Nicotinate ribonucleotide → H2O + Deamido-NAD | cytosol | 3.6.1.22, 3.6.1.9 | - | -
deamido-NAD+:ammonia ligase (AMP-forming) | ATP + NH3 + Deamido-NAD → NAD + PPi + AMP + 2 H+ | cytosol | 6.3.1.5, 6.3.5.1 | TALC_RS05930 | -

Genes: TALC_RS03280, TALC_RS00895, TALC_RS02900, TALC_RS02555, TALC_RS06985, TALC_RS05930